SULT1A3: predicted functional interactions
Reactome functional interaction network. Organism: Homo sapiens.

- SULT1A3 has a predicted functional interaction (classifier score) with SULT1A1 (0.92), SULT1A2 (0.92), SULT1A4 (0.97), SULT1B1 (0.92), SULT1C2 (0.92), SULT1C3 (0.92), SULT1C4 (0.93).